MapMan bin: Amino acid metabolism > biosynthesis > aspartate family > aspartate-derived amino acids > methionine > S-methylmethionine cycle
Species: Eragrostis curvula
Database: MapMan bin assignment (PLAZA 5.0)
Identifier: 4.1.2.2.6.3
Parent bin: Amino acid metabolism > biosynthesis > aspartate family > aspartate-derived amino acids > methionine
Child terms with annotated genes: Amino acid metabolism > biosynthesis > aspartate family > aspartate-derived amino acids > methionine > S-methylmethionine cycle > homocysteine S-methyltransferase (6); Amino acid metabolism > biosynthesis > aspartate family > aspartate-derived amino acids > methionine > S-methylmethionine cycle > methionine S-methyltransferase (1)

Amino acid metabolism > biosynthesis > aspartate family > aspartate-derived amino acids > methionine > S-methylmethionine cycle > homocysteine S-methyltransferase (6):
EJB05_00474 EJB05_00530 EJB05_07520 EJB05_10887 EJB05_16781 EJB05_16793

Amino acid metabolism > biosynthesis > aspartate family > aspartate-derived amino acids > methionine > S-methylmethionine cycle > methionine S-methyltransferase (1):
EJB05_34516
